Organism: Chenopodium quinoa
Source: MapMan bin assignment (MapMan store resource 546)

Genes assigned to this bin (2):
- aur62020103-ra
- aur62001677-ra

MapMan bin: Protein biosynthesis > translation initiation > Pre-Initiation Complex (PIC) module > eIF3 mRNA-to-PIC binding complex > component eIF3f
Identifier: 17.3.1.3.6
Parent bin: Protein biosynthesis > translation initiation > Pre-Initiation Complex (PIC) module > eIF3 mRNA-to-PIC binding complex
